One subsystem of Path2Models BMID000000140942, a genome-scale metabolic model of Ostreococcus tauri: 26 reactions and 23 genes.
The model assigns no subsystems; reactions are grouped by the KEGG pathway of their KEGG reaction, so a group may be only a fragment of its pathway. Arrows are two-way because the pipeline did not curate directions.

1. D-mannose 6-phosphate 1,6-phosphomutase, EC 5.4.2.8
   alpha-D-mannose 1-phosphate(2-) <=> D-mannopyranose 6-phosphate(2-)  (intracellular)
   Genes: OT_ostta01g01510 [Ot01g01540]

2. D-mannose-6-phosphate aldose-ketose-isomerase, EC 5.3.1.8
   beta-D-fructofuranose 6-phosphate(2-) <=> D-mannopyranose 6-phosphate(2-)  (intracellular)
   Genes: OT_ostta02g04540 [Ot02g06950]

3. GDP-L-fucose:NADP+ 4-oxidoreductase (3,5-epimerizing), EC 1.1.1.271
   H(+) + GDP-4-dehydro-6-deoxy-alpha-D-mannose(2-) + NADPH <=> GDP-beta-L-fucose(2-) + NADP(+)  (intracellular)
   Genes: OT_ostta12g01630 [Ot12g01670]

4. ATP:6-deoxy-L-galactose 1-phosphotransferase, EC 2.7.1.52
   H(+) + beta-L-fucose 1-phosphate(2-) + ADP <=> ATP + L-fucose  (intracellular)
   Genes: OT_ostta07g01230 [Ot07g01120]

5. ATP:D-galactose 1-phosphotransferase, EC 2.7.1.6
   H(+) + alpha-D-galactose 1-phosphate(2-) + ADP <=> ATP + D-galactopyranose  (intracellular)
   Genes: OT_ostta04g01480 [Ot04g01590]

6. UDP-glucuronate 4-epimerase, EC 5.1.3.6
   UDP-alpha-D-galacturonate <=> UDP-alpha-D-glucuronate(3-)  (intracellular)
   Genes: OT_ostta02g05140 [Ot02g07320]

7. UDP-glucose:NAD+ 6-oxidoreductase, EC 1.1.1.22
   H2O + UDP-D-glucose(2-) + 2 NAD(+) <=> 3 H(+) + 2 NADH(2-) + UDP-alpha-D-glucuronate(3-)  (intracellular)
   Genes: OT_ostta13g01690 [Ot13g01740]

8. NADH:ferricytochrome-b5 oxidoreductase, EC 1.6.2.2
   2 ferrocytochrome b5 + NAD(+) <=> NADH(2-) + 2 ferricytochrome b5  (intracellular)
   Genes: OT_ostta11g01670 [Ot11g01790]

9. CMP-N-acetylneuraminate,ferrocytochrome-b5:oxygen oxidoreductase (N-acetyl-hydroxylating), EC 1.14.18.2
   2 H(+) + 2 ferrocytochrome b5 + CMP-N-acetyl-beta-neuraminate + dioxygen <=> 2 ferricytochrome b5 + H2O + CMP-N-glycoloyl-beta-neuraminate(2-)  (intracellular)
   Genes: OT_ostta19g00610 [Ot19g01180]

10. N-acetylneuraminate,ferrocytochrome-b5:oxygen oxidoreductase (N-acetyl-hydroxylating), EC 1.14.18.2
   2 H(+) + 2 ferrocytochrome b5 + N-acetylneuraminate + dioxygen <=> 2 ferricytochrome b5 + H2O + N-glycoloylneuraminate  (intracellular)
   Genes: OT_ostta19g00610 [Ot19g01180]

11. UTP:1-phospho-alpha-D-glucuronate uridylyltransferase, EC 2.7.7.44, 2.7.7.64
   H(+) + diphosphate(3-) + UDP-alpha-D-glucuronate(3-) <=> H(+) + 1-phosphonato-alpha-D-glucuronate(3-) + UTP (3-)  (intracellular)
   Genes: OT_ostta13g02030 [Ot13g02120]

12. ATP:D-glucuronate 1-phosphotransferase, EC 2.7.1.43
   H(+) + 1-phosphonato-alpha-D-glucuronate(3-) + ADP <=> D-glucopyranuronate + ATP  (intracellular)
   Genes: OT_ostta06g00040 [Ot06g00050]

13. UTP:N-acetyl-alpha-D-glucosamine-1-phosphate uridylyltransferase, EC 2.7.7.23
   H(+) + diphosphate(3-) + UDP-N-acetyl-alpha-D-glucosamine(2-) <=> H(+) + UTP (3-) + N-acetyl-alpha-D-glucosamine 1-phosphate(2-)  (intracellular)
   Genes: OT_ostta11g03190 [Ot11g03390]

14. N-Acetyl-D-glucosamine 1-phosphate 1,6-phosphomutase, EC 5.4.2.3
   N-acetyl-D-glucosamine 6-phosphate <=> N-acetyl-alpha-D-glucosamine 1-phosphate(2-)  (intracellular)
   Genes: OT_ostta16g01390 [Ot16g01380]

15. UTP:beta-L-arabinose-1-phosphate uridylyltransferase, EC 2.7.7.37, 2.7.7.64
   H(+) + diphosphate(3-) + UDP-L-arabinose(2-) <=> H(+) + UTP (3-) + beta-L-arabinose 1-phosphate(2-)  (intracellular)
   Genes: OT_ostta13g02030 [Ot13g02120]

16. UDP-glucose 4,6-hydro-lyase (UDP-4-dehydro-6-deoxy-D-glucose-forming), EC 4.2.1.76
   H2O + UDP-4-dehydro-6-deoxy-D-glucose(2-) <=> UDP-D-glucose(2-)  (intracellular)
   Genes: OT_ostta19g00110 [Ot19g00190]

17. UDP-glucose 4-epimerase, EC 5.1.3.2
   UDP-D-glucose(2-) <=> UDP-alpha-D-galactose  (intracellular)
   Genes: OT_ostta08g01570 [Ot08g01550]

18. UDP-6-sulfo-6-deoxyglucose sulfohydrolase, EC 3.13.1.1
   H2O + UDP-alpha-D-6-sulfoquinovose <=> UDP-D-glucose(2-) + HSO(3)(-)  (intracellular)
   Genes: OT_ostta10g03430 [Ot10g03530]

19. acetyl-CoA:D-glucosamine-6-phosphate N-acetyltransferase, EC 2.3.1.4
   H(+) + CoA + N-acetyl-D-glucosamine 6-phosphate <=> acetyl-CoA(4-) + 2-ammonio-2-deoxy-D-glucopyranose 6-phosphate(1-)  (intracellular)
   Genes: OT_ostta02g02840 [Ot02g05200]

20. L-glutamine:D-fructose-6-phosphate isomerase (deaminating), EC 2.6.1.16
   L-glutamine zwitterion + beta-D-fructofuranose 6-phosphate(2-) <=> 2-ammonio-2-deoxy-D-glucopyranose 6-phosphate(1-) + L-glutamate  (intracellular)
   Genes: OT_ostta05g04070 [Ot05g04140]

21. D-glucosamine-6-phosphate aminohydrolase (ketol isomerizing), EC 3.5.99.6
   H2O + 2-ammonio-2-deoxy-D-glucopyranose 6-phosphate(1-) <=> NH4(+) + beta-D-fructofuranose 6-phosphate(2-)  (intracellular)
   Genes: OT_ostta05g04070 [Ot05g04140]

22. alpha-D-Glucose 6-phosphate ketol-isomerase, EC 5.3.1.9
   beta-D-fructofuranose 6-phosphate(2-) <=> alpha-D-glucose 6-phosphate(2-)  (intracellular)
   Genes: OT_ostta11g02780 [Ot11g02980]

23. alpha-D-Glucose 1-phosphate 1,6-phosphomutase, EC 5.4.2.10, 5.4.2.2, 5.4.2.5, 5.4.2.6, 5.4.2.8
   alpha-D-glucose 6-phosphate(2-) <=> alpha-D-glucose 1-phosphate(2-)  (intracellular)
   Genes: OT_ostta15g02520 [Ot15g02630]

24. ATP:alpha-D-glucose-1-phosphate adenylyltransferase, EC 2.7.7.27
   H(+) + ATP + alpha-D-glucose 1-phosphate(2-) <=> diphosphate(3-) + ADP-D-glucose  (intracellular)
   Genes: OT_ostta07g03070 [Ot07g02930] or OT_ostta20g00490 [Ot20g00490]

25. ATP:D-fructose 6-phosphotransferase, EC 2.7.1.1, 2.7.1.4
   H(+) + ADP + beta-D-fructofuranose 6-phosphate(2-) <=> beta-D-fructofuranose + ATP  (intracellular)
   Genes: OT_ostta07g04170 [Ot07g04040]

26. N-Acetyl-D-glucosamine-6-phosphate amidohydrolase, EC 3.5.1.25
   H2O + N-acetyl-D-glucosamine 6-phosphate <=> acetate + 2-ammonio-2-deoxy-D-glucopyranose 6-phosphate(1-)  (intracellular)
   Genes: OT_ostta02g02840 [Ot02g05200]

Subsystem: Amino sugar and nucleotide sugar metabolism